# Protein homeostasis > protein quality control > ribosome-associated chaperone activities

Organism: Triticum turgidum
Source: MapMan bin assignment (PLAZA 5.0)

Protein homeostasis > protein quality control > ribosome-associated chaperone activities > NAC chaperone heterodimer (22):
TRITD3Bv1G256380, TRITD3Av1G262170, TRITD4Av1G133410, TRITD4Bv1G099740, TRITD3Av1G261510, TRITD5Av1G256090, TRITD1Bv1G013300, TRITD1Av1G102210, TRITD4Bv1G194700, TRITD1Bv1G103850, TRITD3Bv1G256400, TRITD3Bv1G256320, TRITD1Bv1G013320, TRITD4Bv1G204980, TRITD1Av1G150980, TRITD3Bv1G256210, TRITD1Bv1G140240, TRITD5Av1G245850, TRITD3Av1G261740, TRITD3Av1G261500, TRITD3Av1G261970, TRITD3Av1G261960

Protein homeostasis > protein quality control > ribosome-associated chaperone activities > co-chaperone (Jjj1) (2):
TRITD5Av1G065140, TRITD5Bv1G062590

Protein homeostasis > protein quality control > ribosome-associated chaperone activities > co-chaperone (ZRF) (2):
TRITD1Av1G222340, TRITD1Bv1G219800

Identifier: 19.1.2
Parent bin: Protein homeostasis > protein quality control
Child terms with annotated genes: Protein homeostasis > protein quality control > ribosome-associated chaperone activities > NAC chaperone heterodimer (22); Protein homeostasis > protein quality control > ribosome-associated chaperone activities > co-chaperone (Jjj1) (2); Protein homeostasis > protein quality control > ribosome-associated chaperone activities > co-chaperone (ZRF) (2)
